Organism: Gossypium raimondii
Source: PlantRegMap
Method: promoter scan with the factor's binding motif, no further support

Genes with the motif in their promoter (597):
Gorai.001G002200 Gorai.001G002900 Gorai.001G003000 Gorai.001G010000 Gorai.001G014600 Gorai.001G029600 Gorai.001G030000 Gorai.001G030200 Gorai.001G030900 Gorai.001G032300 Gorai.001G053900 Gorai.001G059000 Gorai.001G072100 Gorai.001G087100 Gorai.001G091700 Gorai.001G105100 Gorai.001G106600 Gorai.001G116300 Gorai.001G119600 Gorai.001G138200 Gorai.001G143700 Gorai.001G143800 Gorai.001G154100 Gorai.001G155700 Gorai.001G161500
Gorai.001G162500 Gorai.001G173200 Gorai.001G178200 Gorai.001G185300 Gorai.001G195300 Gorai.001G202100 Gorai.001G202700 Gorai.001G204500 Gorai.001G214900 Gorai.001G235700 Gorai.001G238700 Gorai.001G239100 Gorai.001G239800 Gorai.001G260000 Gorai.001G261400 Gorai.001G261800 Gorai.001G268000 Gorai.002G005000 Gorai.002G009900 Gorai.002G033400 Gorai.002G033800 Gorai.002G040300 Gorai.002G047800 Gorai.002G048900 Gorai.002G054800
Gorai.002G077600 Gorai.002G078400 Gorai.002G089100 Gorai.002G090500 Gorai.002G099800 Gorai.002G119800 Gorai.002G123700 Gorai.002G127600 Gorai.002G134800 Gorai.002G137000 Gorai.002G144700 Gorai.002G146100 Gorai.002G147500 Gorai.002G153500 Gorai.002G161800 Gorai.002G162000 Gorai.002G164600 Gorai.002G165600 Gorai.002G165800 Gorai.002G166900 Gorai.002G167600 Gorai.002G178300 Gorai.002G178800 Gorai.002G190300 Gorai.002G190400
Gorai.002G192400 Gorai.002G201500 Gorai.002G205500 Gorai.002G222200 Gorai.002G228200 Gorai.002G236800 Gorai.002G244800 Gorai.002G248400 Gorai.002G258300 Gorai.003G000300 Gorai.003G001500 Gorai.003G021700 Gorai.003G022800 Gorai.003G042600 Gorai.003G052600 Gorai.003G054900 Gorai.003G055300 Gorai.003G062200 Gorai.003G063700 Gorai.003G065200 Gorai.003G068000 Gorai.003G071100 Gorai.003G081600 Gorai.003G083300 Gorai.003G084600
Gorai.003G085500 Gorai.003G092100 Gorai.003G113200 Gorai.003G115300 Gorai.003G117200 Gorai.003G118400 Gorai.003G134900 Gorai.003G135700 Gorai.003G135800 Gorai.003G136300 Gorai.003G139100 Gorai.003G140800 Gorai.003G155700 Gorai.003G165200 Gorai.003G170700 Gorai.003G175300 Gorai.003G180900 Gorai.004G002000 Gorai.004G005200 Gorai.004G009600 Gorai.004G016300 Gorai.004G031900 Gorai.004G032100 Gorai.004G045300 Gorai.004G064200
Gorai.004G079200 Gorai.004G100700 Gorai.004G107000 Gorai.004G111500 Gorai.004G112000 Gorai.004G113100 Gorai.004G117000 Gorai.004G118500 Gorai.004G119300 Gorai.004G119500 Gorai.004G131300 Gorai.004G141300 Gorai.004G147800 Gorai.004G159600 Gorai.004G160100 Gorai.004G163400 Gorai.004G167600 Gorai.004G170800 Gorai.004G187200 Gorai.004G190500 Gorai.004G196200 Gorai.004G202200 Gorai.004G205400 Gorai.004G209100 Gorai.004G211900
Gorai.004G212700 Gorai.004G228800 Gorai.004G265900 Gorai.004G266300 Gorai.004G272500 Gorai.004G277000 Gorai.004G278300 Gorai.004G284300 Gorai.004G287400 Gorai.005G016300 Gorai.005G018800 Gorai.005G020700 Gorai.005G031800 Gorai.005G036100 Gorai.005G036600 Gorai.005G036800 Gorai.005G037300 Gorai.005G039100 Gorai.005G040900 Gorai.005G043100 Gorai.005G048600 Gorai.005G050600 Gorai.005G053100 Gorai.005G075000 Gorai.005G080100
Gorai.005G085300 Gorai.005G099500 Gorai.005G099600 Gorai.005G101400 Gorai.005G103400 Gorai.005G104700 Gorai.005G108600 Gorai.005G118500 Gorai.005G118800 Gorai.005G119300 Gorai.005G125200 Gorai.005G126400 Gorai.005G137100 Gorai.005G139400 Gorai.005G159300 Gorai.005G165300 Gorai.005G169700 Gorai.005G172300 Gorai.005G174200 Gorai.005G178600 Gorai.005G182900 Gorai.005G207100 Gorai.005G224500 Gorai.005G226600 Gorai.005G227400
Gorai.005G241700 Gorai.005G244700 Gorai.005G262500 Gorai.005G262600 Gorai.005G265100 Gorai.006G013900 Gorai.006G023100 Gorai.006G027900 Gorai.006G033200 Gorai.006G037200 Gorai.006G039800 Gorai.006G045600 Gorai.006G047500 Gorai.006G050800 Gorai.006G062300 Gorai.006G063600 Gorai.006G068900 Gorai.006G071000 Gorai.006G071500 Gorai.006G071600 Gorai.006G102700 Gorai.006G105000 Gorai.006G105700 Gorai.006G106500 Gorai.006G109700
Gorai.006G113000 Gorai.006G126700 Gorai.006G135600 Gorai.006G136200 Gorai.006G143100 Gorai.006G143900 Gorai.006G144200 Gorai.006G148300 Gorai.006G165500 Gorai.006G171700 Gorai.006G172900 Gorai.006G182000 Gorai.006G201500 Gorai.006G220600 Gorai.006G223000 Gorai.006G224600 Gorai.006G230300 Gorai.006G240200 Gorai.006G248700 Gorai.006G249100 Gorai.007G006200 Gorai.007G023000 Gorai.007G023300 Gorai.007G033000 Gorai.007G036400
Gorai.007G039900 Gorai.007G051700 Gorai.007G052900 Gorai.007G061300 Gorai.007G067700 Gorai.007G073900 Gorai.007G076700 Gorai.007G080600 Gorai.007G080800 Gorai.007G088500 Gorai.007G092300 Gorai.007G095300 Gorai.007G099600 Gorai.007G099900 Gorai.007G101800 Gorai.007G103400 Gorai.007G107400 Gorai.007G115900 Gorai.007G120300 Gorai.007G126600 Gorai.007G127600 Gorai.007G151300 Gorai.007G161000 Gorai.007G164100 Gorai.007G181500
Gorai.007G192400 Gorai.007G194400 Gorai.007G202100 Gorai.007G208200 Gorai.007G210000 Gorai.007G220100 Gorai.007G230200 Gorai.007G232600 Gorai.007G241300 Gorai.007G243600 Gorai.007G248700 Gorai.007G253600 Gorai.007G263600 Gorai.007G264900 Gorai.007G269400 Gorai.007G269500 Gorai.007G269800 Gorai.007G270100 Gorai.007G270500 Gorai.007G270700 Gorai.007G270800 Gorai.007G284500 Gorai.007G296800 Gorai.007G302900 Gorai.007G317700
Gorai.007G321000 Gorai.007G331000 Gorai.007G352100 Gorai.007G365000 Gorai.007G370100 Gorai.008G004800 Gorai.008G007700 Gorai.008G010000 Gorai.008G014000 Gorai.008G016300 Gorai.008G017400 Gorai.008G021100 Gorai.008G026300 Gorai.008G029100 Gorai.008G039000 Gorai.008G040600 Gorai.008G051200 Gorai.008G051700 Gorai.008G056600 Gorai.008G072200 Gorai.008G076500 Gorai.008G076700 Gorai.008G092900 Gorai.008G094400 Gorai.008G100200
Gorai.008G100800 Gorai.008G106700 Gorai.008G108800 Gorai.008G109100 Gorai.008G115100 Gorai.008G118400 Gorai.008G125000 Gorai.008G127100 Gorai.008G129700 Gorai.008G140700 Gorai.008G145200 Gorai.008G145400 Gorai.008G149200 Gorai.008G153600 Gorai.008G167900 Gorai.008G169200 Gorai.008G172600 Gorai.008G176300 Gorai.008G188400 Gorai.008G191900 Gorai.008G217500 Gorai.008G222800 Gorai.008G227700 Gorai.008G232600 Gorai.008G237200
Gorai.008G260800 Gorai.008G266600 Gorai.008G270600 Gorai.008G273700 Gorai.008G275000 Gorai.008G278100 Gorai.008G286600 Gorai.008G287000 Gorai.008G297300 Gorai.009G002200 Gorai.009G002300 Gorai.009G003100 Gorai.009G007500 Gorai.009G009500 Gorai.009G021200 Gorai.009G033800 Gorai.009G047400 Gorai.009G050900 Gorai.009G053600 Gorai.009G054000 Gorai.009G057200 Gorai.009G059600 Gorai.009G059800 Gorai.009G059900 Gorai.009G060800
Gorai.009G062700 Gorai.009G065000 Gorai.009G066700 Gorai.009G074500 Gorai.009G074700 Gorai.009G075700 Gorai.009G078700 Gorai.009G080500 Gorai.009G094800 Gorai.009G095600 Gorai.009G099400 Gorai.009G103100 Gorai.009G107100 Gorai.009G108300 Gorai.009G131000 Gorai.009G131700 Gorai.009G138900 Gorai.009G145700 Gorai.009G156600 Gorai.009G160200 Gorai.009G164900 Gorai.009G171200 Gorai.009G171500 Gorai.009G176800 Gorai.009G182400
Gorai.009G184300 Gorai.009G186800 Gorai.009G191200 Gorai.009G193100 Gorai.009G193700 Gorai.009G210800 Gorai.009G215200 Gorai.009G219300 Gorai.009G226100 Gorai.009G227100 Gorai.009G236500 Gorai.009G237200 Gorai.009G239600 Gorai.009G240700 Gorai.009G252600 Gorai.009G254600 Gorai.009G260700 Gorai.009G261000 Gorai.009G261800 Gorai.009G265600 Gorai.009G266200 Gorai.009G270800 Gorai.009G276100 Gorai.009G287400 Gorai.009G292500
Gorai.009G308100 Gorai.009G311600 Gorai.009G328500 Gorai.009G339300 Gorai.009G345200 Gorai.009G348400 Gorai.009G363600 Gorai.009G385000 Gorai.009G386100 Gorai.009G386600 Gorai.009G419500 Gorai.009G429400 Gorai.009G439000 Gorai.009G439400 Gorai.009G439600 Gorai.009G440000 Gorai.009G440900 Gorai.009G444900 Gorai.009G445100 Gorai.009G446400 Gorai.009G447100 Gorai.009G447600 Gorai.009G448100 Gorai.010G008800 Gorai.010G011500
Gorai.010G013700 Gorai.010G019100 Gorai.010G019200 Gorai.010G029500 Gorai.010G031500 Gorai.010G035500 Gorai.010G039200 Gorai.010G039300 Gorai.010G039400 Gorai.010G050300 Gorai.010G057000 Gorai.010G061300 Gorai.010G061700 Gorai.010G065500 Gorai.010G066300 Gorai.010G074400 Gorai.010G074900 Gorai.010G119100 Gorai.010G139700 Gorai.010G146400 Gorai.010G161600 Gorai.010G171100 Gorai.010G171900 Gorai.010G195000 Gorai.010G197500
Gorai.010G202200 Gorai.010G203500 Gorai.010G205900 Gorai.010G216700 Gorai.010G219800 Gorai.010G221900 Gorai.010G249400 Gorai.011G007800 Gorai.011G012500 Gorai.011G015600 Gorai.011G016900 Gorai.011G017800 Gorai.011G031900 Gorai.011G044400 Gorai.011G051500 Gorai.011G055300 Gorai.011G059900 Gorai.011G064900 Gorai.011G071300 Gorai.011G071500 Gorai.011G074700 Gorai.011G079900 Gorai.011G125100 Gorai.011G125500 Gorai.011G125600
Gorai.011G126500 Gorai.011G133300 Gorai.011G157800 Gorai.011G199500 Gorai.011G203900 Gorai.011G211400 Gorai.011G213100 Gorai.011G213500 Gorai.011G214200 Gorai.011G227600 Gorai.011G227900 Gorai.011G228100 Gorai.011G240700 Gorai.011G252400 Gorai.011G256400 Gorai.011G258000 Gorai.011G264400 Gorai.011G265500 Gorai.011G273900 Gorai.011G275100 Gorai.011G278500 Gorai.011G280800 Gorai.011G287200 Gorai.011G287500 Gorai.012G004100
Gorai.012G008100 Gorai.012G011900 Gorai.012G012200 Gorai.012G017000 Gorai.012G021200 Gorai.012G022800 Gorai.012G032200 Gorai.012G033400 Gorai.012G041800 Gorai.012G053100 Gorai.012G060600 Gorai.012G066500 Gorai.012G067500 Gorai.012G067600 Gorai.012G070600 Gorai.012G079000 Gorai.012G091100 Gorai.012G094600 Gorai.012G096400 Gorai.012G112500 Gorai.012G116400 Gorai.012G123600 Gorai.012G126800 Gorai.012G131700 Gorai.012G132200
Gorai.012G137400 Gorai.012G139900 Gorai.012G155800 Gorai.012G158700 Gorai.012G163100 Gorai.012G167300 Gorai.012G172200 Gorai.013G004300 Gorai.013G012400 Gorai.013G013600 Gorai.013G017000 Gorai.013G028200 Gorai.013G028300 Gorai.013G034900 Gorai.013G047700 Gorai.013G060400 Gorai.013G062700 Gorai.013G063600 Gorai.013G079200 Gorai.013G090400 Gorai.013G097400 Gorai.013G098400 Gorai.013G099100 Gorai.013G100900 Gorai.013G103100
Gorai.013G105100 Gorai.013G106500 Gorai.013G110200 Gorai.013G115900 Gorai.013G120300 Gorai.013G139400 Gorai.013G141400 Gorai.013G141700 Gorai.013G151700 Gorai.013G160400 Gorai.013G161600 Gorai.013G176900 Gorai.013G183100 Gorai.013G202900 Gorai.013G211100 Gorai.013G213100 Gorai.013G237200 Gorai.013G238600 Gorai.013G259800 Gorai.013G266600 Gorai.N006600 Gorai.N011700

Regulon: Gorai.013G104500 targets
